# RNA degradation - Borrelia crocidurae
KEGG pathway bcw03018
Organism: Borrelia crocidurae (Prokaryotes > Bacteria > Spirochaetota > Borrelia)
Projected from a reference pathway through KEGG orthologs, so not all of it need apply to this organism.
Class: Genetic Information Processing > Folding, sorting and degradation

The correct processing, quality control and turnover of cellular RNA molecules are critical to many aspects in the expression of genetic information. In eukaryotes, two major pathways of mRNA decay exist and both pathways are initiated by poly(A) shortening of the mRNA. In the 5' to 3' pathway, this is followed by decapping which then permits the 5' to 3' exonucleolytic degradation of transcripts. In the 3' to 5' pathway, the exosome, a large multisubunit complex, plays a key role. The exosome exists in archaeal cells, too. In bacteria, endoribonuclease E, a key enzyme involved in RNA decay and processing, organizes a protein complex called degradosome. RNase E or R interacts with the phosphate-dependent exoribonuclease polynucleotide phosphorylase, DEAD-box helicases, and additional factors in the RNA-degrading complex.

Genes
* Q7M_738: 6-phosphofructokinase 1 [K00850; EC 2.7.1.11]
* Q7M_819: polyribonucleotide nucleotidyltransferase [K00962; EC 2.7.7.8]
* Q7M_345: enolase 1/2/3 [K01689; EC 4.2.1.11]
* Q7M_230: transcription termination factor Rho [K03628]
* Q7M_657: chaperonin GroEL [K04077; EC 5.6.1.7]
* Q7M_511: ribonucrease Y [K18682; EC 3.1.-.-]
